Oxidative phosphorylation in Candidatus Endolissoclinum faulkneri L5

Class: Energy metabolism. Proteins placed by automatic annotation (unreviewed entries).

Member: cytochrome-c oxidase (EC 7.1.1.9). Genes: ccoN (P856_353, V9TRN8)
  4 Fe(II)-[cytochrome c] + O2 + 8 H(+)(in) = 4 Fe(III)-[cytochrome c] + 2 H2O + 4 H(+)(out) [RHEA:11436]
Other members. Genes: ccoP (P856_355, V9TSK5)
